Glycolysis / Gluconeogenesis - Bacillus megaterium NBRC 15308 = ATCC 14581
KEGG pathway bmeg00010
Organism: Bacillus megaterium NBRC 15308 = ATCC 14581 (Prokaryotes > Bacteria > Bacilli > Priestia)
The steps and any description are KEGG's general ones. This genome's genes are matched to them by orthology.
Class: Metabolism > Carbohydrate metabolism

[Glycolysis (Embden-Meyerhof pathway), glucose => pyruvate (module M00001, complete in this genome)]
1) alpha-D-Glucose => alpha-D-Glucose 6-phosphate. ATP + alpha-D-Glucose <=> ADP + alpha-D-Glucose 6-phosphate (R01786, EC 2.7.1.2). Catalysed by glucokinase: glcK (BG04_1493).
2) alpha-D-Glucose 6-phosphate <=> D-Fructose 6-phosphate (R13199, EC 5.3.1.9). Catalysed by glucose-6-phosphate isomerase: pgi (BG04_1925).
3) D-Fructose 6-phosphate => D-Fructose 1,6-bisphosphate. ATP + D-Fructose 6-phosphate <=> ADP + D-Fructose 1,6-bisphosphate (R00756, EC 2.7.1.11). Catalysed by 6-phosphofructokinase 1: pfkA (BG04_907).
4) D-Fructose 1,6-bisphosphate <=> Glycerone phosphate + D-Glyceraldehyde 3-phosphate (R01068, EC 4.1.2.13). Catalysed by fructose-bisphosphate aldolase, class II: fba (BG04_2169).
5) Glycerone phosphate <=> D-Glyceraldehyde 3-phosphate. D-Glyceraldehyde 3-phosphate <=> Glycerone phosphate (R01015, EC 5.3.1.1). Catalysed by triosephosphate isomerase (TIM): tpiA (BG04_2041).
6) D-Glyceraldehyde 3-phosphate <=> 3-Phospho-D-glyceroyl phosphate. D-Glyceraldehyde 3-phosphate + Orthophosphate + NAD+ <=> 3-Phospho-D-glyceroyl phosphate + NADH + H+ (R01061, EC 1.2.1.12, 1.2.1.59). Catalysed by glyceraldehyde 3-phosphate dehydrogenase (phosphorylating): gap (BG04_2043); glyceraldehyde-3-phosphate dehydrogenase (NAD(P)+) (phosphorylating): gap (BG04_1751). Alternatively: D-Glyceraldehyde 3-phosphate + Orthophosphate + NADP+ <=> 3-Phospho-D-glyceroyl phosphate + NADPH + H+ (R01063, EC 1.2.1.59). Catalysed by glyceraldehyde-3-phosphate dehydrogenase (NAD(P)+) (phosphorylating): gap.
7) 3-Phospho-D-glyceroyl phosphate <=> 3-Phospho-D-glycerate. ATP + 3-Phospho-D-glycerate <=> ADP + 3-Phospho-D-glyceroyl phosphate (R01512, EC 2.7.2.3). Catalysed by phosphoglycerate kinase: pgk (BG04_2042).
8) 3-Phospho-D-glycerate <=> 2-Phospho-D-glycerate. 2-Phospho-D-glycerate <=> 3-Phospho-D-glycerate (R01518, EC 5.4.2.11, 5.4.2.12). Catalysed by 2,3-bisphosphoglycerate-dependent phosphoglycerate mutase: BG04_2846, BG04_735; 2,3-bisphosphoglycerate-independent phosphoglycerate mutase: gpmI (BG04_2040).
9) 2-Phospho-D-glycerate <=> Phosphoenolpyruvate. 2-Phospho-D-glycerate <=> Phosphoenolpyruvate + H2O (R00658, EC 4.2.1.11). Catalysed by enolase 1/2/3: eno (BG04_2039).
10) Phosphoenolpyruvate => Pyruvate. ATP + Pyruvate <=> ADP + Phosphoenolpyruvate (R00200, EC 2.7.1.40). Catalysed by pyruvate kinase: pyk (BG04_1765).

[Gluconeogenesis, oxaloacetate => fructose-6P (module M00003, complete in this genome)]
1) Oxaloacetate => Phosphoenolpyruvate. ATP + Oxaloacetate <=> ADP + Phosphoenolpyruvate + CO2 (R00341, EC 4.1.1.49). Catalysed by phosphoenolpyruvate carboxykinase (ATP): pckA (BG04_1853).
2) Phosphoenolpyruvate <=> 2-Phospho-D-glycerate. Reaction R00658 (eno), as in step 9 of module M00001.
3) 2-Phospho-D-glycerate <=> 3-Phospho-D-glycerate. Reaction R01518 (BG04_2846, BG04_735, gpmI), as in step 8 of module M00001.
4) 3-Phospho-D-glycerate <=> 3-Phospho-D-glyceroyl phosphate. Reaction R01512 (pgk), as in step 7 of module M00001.
5) 3-Phospho-D-glyceroyl phosphate <=> D-Glyceraldehyde 3-phosphate. Reaction R01061 (gap), as in step 6 of module M00001. Alternatively: Reaction R01063 (gap), as in step 6 of module M00001.
6) D-Glyceraldehyde 3-phosphate <=> Glycerone phosphate. Reaction R01015 (tpiA), as in step 5 of module M00001.
7) Glycerone phosphate + D-Glyceraldehyde 3-phosphate <=> D-Fructose 1,6-bisphosphate. Reaction R01068 (fba), as in step 4 of module M00001.
8) D-Fructose 1,6-bisphosphate => D-Fructose 6-phosphate. D-Fructose 1,6-bisphosphate + H2O <=> D-Fructose 6-phosphate + Orthophosphate (R00762, EC 3.1.3.11). Catalysed by fructose-1,6-bisphosphatase III: fbp (BG04_312).

[Pyruvate oxidation, pyruvate => acetyl-CoA (module M00307, complete in this genome)]
1) Pyruvate + Thiamin diphosphate => 2-(alpha-Hydroxyethyl)thiamine diphosphate. Pyruvate + Thiamin diphosphate <=> 2-(alpha-Hydroxyethyl)thiamine diphosphate + CO2 (R00014, EC 1.2.4.1). Catalysed by pyruvate dehydrogenase E1 component subunit alpha: pdhA (BG04_3640); pyruvate dehydrogenase E1 component subunit beta: pdhB (BG04_3641).
2) 2-(alpha-Hydroxyethyl)thiamine diphosphate + Enzyme N6-(lipoyl)lysine <=> [Dihydrolipoyllysine-residue acetyltransferase] S-acetyldihydrolipoyllysine + Thiamin diphosphate (R03270, EC 1.2.4.1). Catalysed by pyruvate dehydrogenase E1 component subunit alpha: pdhA; pyruvate dehydrogenase E1 component subunit beta: pdhB.
3) [Dihydrolipoyllysine-residue acetyltransferase] S-acetyldihydrolipoyllysine <=> Acetyl-CoA + Enzyme N6-(dihydrolipoyl)lysine. Acetyl-CoA + Enzyme N6-(dihydrolipoyl)lysine <=> CoA + [Dihydrolipoyllysine-residue acetyltransferase] S-acetyldihydrolipoyllysine (R02569, EC 2.3.1.12). Catalysed by pyruvate dehydrogenase E2 component (dihydrolipoyllysine-residue acetyltransferase): pdhC (BG04_3642), BG04_4214.
Alternative to steps 1-3: Pyruvate => Acetyl-CoA. Pyruvate + CoA + NAD+ <=> Acetyl-CoA + CO2 + NADH + H+ (R00209, EC 1.2.1.104). Catalysed by pyruvate dehydrogenase E1 component subunit alpha: pdhA; pyruvate dehydrogenase E1 component subunit beta: pdhB; dihydrolipoyl dehydrogenase: lpdA (BG04_1358), lpdA (BG04_3643), lpdA (BG04_4215); pyruvate dehydrogenase E2 component (dihydrolipoyllysine-residue acetyltransferase): pdhC, BG04_4214. Alternatively: 2 Reduced ferredoxin + Acetyl-CoA + CO2 + 2 H+ <=> 2 Oxidized ferredoxin + Pyruvate + CoA (R01196, EC 1.2.7.11). Catalysed by 2-oxoglutarate/2-oxoacid ferredoxin oxidoreductase subunit alpha: BG04_1031; 2-oxoglutarate/2-oxoacid ferredoxin oxidoreductase subunit beta: BG04_1030.
4) Enzyme N6-(dihydrolipoyl)lysine <=> Enzyme N6-(lipoyl)lysine. Enzyme N6-(dihydrolipoyl)lysine + NAD+ <=> Enzyme N6-(lipoyl)lysine + NADH + H+ (R07618, EC 1.8.1.4). Catalysed by dihydrolipoyl dehydrogenase: lpdA.

[Further reactions]
alpha-D-Glucose <=> beta-D-Glucose (R01602, EC 5.1.3.3). Catalysed by aldose 1-epimerase: BG04_4186.
beta-D-Glucose => beta-D-Glucose 6-phosphate. ATP + beta-D-Glucose <=> ADP + beta-D-Glucose 6-phosphate (R01600, EC 2.7.1.2). Catalysed by glucokinase: glcK.
alpha-D-Glucose 6-phosphate <=> beta-D-Glucose 6-phosphate (R02739, EC 5.3.1.9). Catalysed by glucose-6-phosphate isomerase: pgi.
alpha-D-Glucose 6-phosphate <=> beta-D-Fructose 6-phosphate (R02740, EC 5.3.1.9). Catalysed by glucose-6-phosphate isomerase: pgi.
D-Glyceraldehyde 3-phosphate => 3-Phospho-D-glycerate. D-Glyceraldehyde 3-phosphate + NADP+ + H2O <=> 3-Phospho-D-glycerate + NADPH + H+ (R01058, EC 1.2.1.9). Catalysed by glyceraldehyde-3-phosphate dehydrogenase (NADP+): gapN (BG04_4180).
Acetate => Acetyl-CoA. ATP + Acetate + CoA <=> AMP + Diphosphate + Acetyl-CoA (R00235, EC 6.2.1.1). Catalysed by acetyl-CoA synthetase: BG04_1802, BG04_4837.
Acetaldehyde <=> Acetate. Acetaldehyde + NAD+ + H2O <=> Acetate + NADH + H+ (R00710, EC 1.2.1.3). Catalysed by aldehyde dehydrogenase (NAD+): BG04_287, BG04_3855, BG04_4339, BG04_4449.
(S)-Lactate <=> Pyruvate. (S)-Lactate + NAD+ <=> Pyruvate + NADH + H+ (R00703, EC 1.1.1.27). Catalysed by L-lactate dehydrogenase: BG04_2814.
Ethanol <=> Acetaldehyde. Ethanol + NADP+ <=> Acetaldehyde + NADPH + H+ (R00746, EC 1.1.1.2). Catalysed by alcohol dehydrogenase (NADP+): BG04_359.
Ethanol <=> Acetaldehyde. Ethanol + NAD+ <=> Acetaldehyde + NADH + H+ (R00754, EC 1.1.1.1). Catalysed by S-(hydroxymethyl)glutathione dehydrogenase / alcohol dehydrogenase: BG04_4604, BG04_552.
D-Glucose 1-phosphate <=> alpha-D-Glucose 6-phosphate (R00959, EC 5.4.2.2). Catalysed by phosphoglucomutase: pgcA (BG04_2826).
D-Glucose => alpha-D-Glucose 6-phosphate. Protein N(pi)-phospho-L-histidine + D-Glucose <=> Protein histidine + alpha-D-Glucose 6-phosphate (R02738, EC 2.7.1.199). Catalysed by sugar PTS system EIIA component: crr (BG04_934); glucose PTS system EIICBA or EIICB component: ptsG (BG04_3596).
Salicin => Salicin 6-phosphate. Protein N(pi)-phospho-L-histidine + Salicin <=> Protein histidine + Salicin 6-phosphate (R04394, EC 2.7.1.-). Catalysed by sugar PTS system EIIA component: crr.
Salicin 6-phosphate => beta-D-Glucose 6-phosphate. Salicin 6-phosphate + H2O <=> Salicyl alcohol + beta-D-Glucose 6-phosphate (R05134, EC 3.2.1.86). Catalysed by 6-phospho-beta-glucosidase: BG04_3065, BG04_3305, BG04_5216; 6-phospho-beta-glucosidase: bglA (BG04_270).
Arbutin => Arbutin 6-phosphate. Protein N(pi)-phospho-L-histidine + Arbutin <=> Protein histidine + Arbutin 6-phosphate (R05132, EC 2.7.1.-). Catalysed by sugar PTS system EIIA component: crr.
Arbutin 6-phosphate => beta-D-Glucose 6-phosphate. Arbutin 6-phosphate + H2O <=> Hydroquinone + beta-D-Glucose 6-phosphate (R05133, EC 3.2.1.86). Catalysed by 6-phospho-beta-glucosidase: BG04_3065, BG04_3305, BG04_5216; 6-phospho-beta-glucosidase: bglA.

[Modules complete in this genome]
Glycolysis, core module involving three-carbon compounds (M00002)
Gluconeogenesis, oxaloacetate => fructose-6P (M00003)
Glycolysis (Embden-Meyerhof pathway), glucose => pyruvate (M00001)
Pyruvate oxidation, pyruvate => acetyl-CoA (M00307)
